Organism: Xaviernesmea oryzae. Proteins placed by automatic annotation (unreviewed entries).

Sub-pathway: chorismate from D-erythrose 4-phosphate and phosphoenolpyruvate
Step 2 of 7: 3-dehydroquinate synthase (EC 4.2.3.4). Genes: aroB (BJF93_01260, A0A1Q9B276)
  7-phospho-2-dehydro-3-deoxy-D-arabino-heptonate = 3-dehydroquinate + phosphate [RHEA:21968]
Step 3 of 7: 3-dehydroquinate dehydratase (EC 4.2.1.10). Genes: aroQ (BJF93_16265, A0A1Q9ASM6), aroQ (BJF93_12365, A0A1Q9B3H2)
  3-dehydroquinate = 3-dehydroshikimate + H2O [RHEA:21096]
Step 4 of 7: shikimate dehydrogenase (NADP(+)) (EC 1.1.1.25). Genes: aroE (BJF93_15810, A0A1Q9AY81), aroE (BJF93_12370, A0A1Q9B3I1)
  shikimate + NADP(+) = 3-dehydroshikimate + NADPH + H(+) [RHEA:17737]
Step 5 of 7: shikimate kinase (EC 2.7.1.71). Genes: aroK (BJF93_01255, A0A1Q9B258)
  shikimate + ATP = 3-phosphoshikimate + ADP + H(+) [RHEA:13121]
Step 6 of 7: 3-phosphoshikimate 1-carboxyvinyltransferase (EC 2.5.1.19). Genes: aroA (BJF93_17995, A0A1Q9ATF1)
  3-phosphoshikimate + phosphoenolpyruvate = 5-O-(1-carboxyvinyl)-3-phosphoshikimate + phosphate [RHEA:21256]
Step 7 of 7: chorismate synthase (EC 4.2.3.5). Genes: aroC (BJF93_17790, A0A1Q9ATL3)
  5-O-(1-carboxyvinyl)-3-phosphoshikimate = chorismate + phosphate [RHEA:21020]

Pathway: chorismate biosynthesis (metabolic intermediate biosynthesis) in Xaviernesmea oryzae.
